Aminobenzoate degradation in Acidovorax sp. (strain JS42)
Subsystem of Path2Models BMID000000140574, a genome-scale metabolic model of Acidovorax sp. (strain JS42). It holds 17 reactions and 21 genes.
The model assigns no subsystems; reactions are grouped by the KEGG pathway of their KEGG reaction, so a group may be only a fragment of its pathway. Arrows are two-way because the pipeline did not curate directions.

- H2O + crotonoyl-CoA(4-) <=> (S)-3-hydroxybutanoyl-CoA(4-) in the intracellular. (S)-3-Hydroxybutanoyl-CoA hydro-lyase (EC 4.2.1.-, 4.2.1.116, 4.2.1.17, 4.2.1.55), encoded by Ajs_0107 or Ajs_3623 or MetaCyc_GHWE_110_MONOMER or MetaCyc_GHWE_1086_MONOMER or MetaCyc_GHWE_1803_MONOMER.
- H2O + 4-nitrophenyl phosphate <=> H(+) + 4-nitrophenolate + phosphate in the intracellular. 4-Nitrophenyl phosphate phosphohydrolase (EC 3.1.3.1, 3.1.3.2, 3.1.3.41), encoded by Ajs_1157 or Ajs_3582.
- boric acid + phenol <=> phenylboronic acid + dioxygen in the intracellular. R07697 (EC 1.14.-.-), encoded by Ajs_3226.
- H2O + NADP(+) + benzene-1,2,4-triol <=> H(+) + hydroquinone + dioxygen + NADPH in the intracellular. R06851 (EC 1.14.13.-), encoded by Ajs_0052 or Ajs_3620.
- 3 H(+) + 2-hydroxy-4-nitrophenolate + dioxygen <=> nitrite + H2O + benzene-1,2,4-triol in the intracellular. R05265 (EC 1.14.-.-), encoded by Ajs_3226.
- H(+) + dioxygen + nitrobenzene <=> nitrite + catechol in the intracellular. nitrobenzene 1,2-dioxygenase (EC 1.14.-.-), encoded by Ajs_3226.
- 3 H(+) + NADH(2-) + anthranilate + dioxygen <=> CO(2) + NH4(+) + catechol + NAD(+) in the intracellular. Anthranilate,NADH:oxygen oxidoreductase (1,2-hydroxylating, deaminating, decarboxylating) (EC 1.14.12.1), encoded by Ajs_0213 or Ajs_3090.
- 3 H(+) + anthranilate + dioxygen + NADPH <=> CO(2) + NH4(+) + catechol + NADP(+) in the intracellular. Anthranilate,NADPH:oxygen oxidoreductase (1,2-hydroxylating, deaminating, decarboxylating) (EC 1.14.12.1), encoded by Ajs_0213 or Ajs_3090.
- dioxygen + aniline <=> NH4(+) + catechol in the intracellular. aniline dioxygenase (EC 1.14.-.-), encoded by Ajs_3226.
- H(+) + phenol + dioxygen + NADPH <=> catechol + H2O + NADP(+) in the intracellular. phenol,NADPH:oxogen oxidoreductase (2-hydroxylating) (EC 1.14.13.7), encoded by MetaCyc_GHWE_206_MONOMER or MetaCyc_GHWE_207_MONOMER or MetaCyc_GHWE_209_MONOMER or MetaCyc_GHWE_210_MONOMER.
- H2O + NADP(+) + 4-hydroxybenzaldehyde <=> 2 H(+) + 4-hydroxybenzoate + NADPH in the intracellular. 4-Hydroxybenzaldehyde:NADP+ oxidoreductase (EC 1.2.1.-, 1.2.1.64, 1.2.1.7), encoded by Ajs_2827.
- H2O + 4-hydroxybenzaldehyde + NAD(+) <=> 2 H(+) + NADH(2-) + 4-hydroxybenzoate in the intracellular. 4-hydroxybenzaldehyde:NAD+ oxidoreductase (EC 1.17.1.4, 1.2.1.28, 1.2.1.64, 1.2.1.67), encoded by Ajs_2827.
- H2O + benzaldehyde + NAD(+) <=> 2 H(+) + NADH(2-) + benzoate in the intracellular. Benzaldehyde:NAD+ oxidoreductase (EC 1.17.1.4, 1.2.1.21, 1.2.1.24, 1.2.1.28, 1.2.1.29, 1.2.1.3, 1.2.1.36, 1.2.1.39, 1.2.1.5, 1.2.1.64, 1.5.1.12), encoded by Ajs_2827.
- H2O + Benzoyl phosphate <=> 2 H(+) + benzoate + phosphate in the intracellular. Benzoyl phosphate phosphohydrolase (EC 3.6.1.7), encoded by Ajs_4152.
- 2 H2O + benzonitrile <=> NH4(+) + benzoate in the intracellular. Nitrile aminohydrolase (EC 3.5.5.1, 3.5.5.5, 3.5.5.7), encoded by Ajs_4017.
- H2O + benzamide <=> NH4(+) + benzoate in the intracellular. Acylamide aminohydrolase (EC 3.5.1.13, 3.5.1.4, 3.5.5.1), encoded by Ajs_0886 or Ajs_2586.
- H2O + benzaldehyde + NADP(+) <=> 2 H(+) + benzoate + NADPH in the intracellular. benzaldehyde:NADP+ oxidoreductase (EC 1.2.1.28, 1.2.1.5, 1.2.1.7), encoded by Ajs_2827.